Carbohydrate metabolism > sucrose metabolism > translocation > sucrose transporter
Cucumis sativus, MapMan bin assignment (MapMan store resource 536)

Identifier: 3.1.3.1
Parent bin: Carbohydrate metabolism > sucrose metabolism > translocation

Genes assigned to this bin (1):
- csav3_5g025170
